Organism: Tabrizicola piscis. Proteins placed by automatic annotation (unreviewed entries).

Sub-pathway: (S)-tetrahydrodipicolinate from L-aspartate
Step 1 of 4: aspartate kinase (EC 2.7.2.4). Genes: EI545_02670 (A0A3S8U2N6)
  L-aspartate + ATP = 4-phospho-L-aspartate + ADP [RHEA:23776]
Step 2 of 4: aspartate-semialdehyde dehydrogenase (EC 1.2.1.11). Genes: asd (EI545_13670, A0A3S8U7U9)
  L-aspartate 4-semialdehyde + phosphate + NADP(+) = 4-phospho-L-aspartate + NADPH + H(+) [RHEA:24284]
Step 3 of 4: 4-hydroxy-tetrahydrodipicolinate synthase (EC 4.3.3.7). Genes: dapA (EI545_09010, A0A3S8U5S5)
  L-aspartate 4-semialdehyde + pyruvate = (2S,4S)-4-hydroxy-2,3,4,5-tetrahydrodipicolinate + H2O + H(+) [RHEA:34171]
Step 4 of 4: 4-hydroxy-tetrahydrodipicolinate reductase (EC 1.17.1.8). Genes: dapB (EI545_09295, A0A3S8U5V5)
  (S)-2,3,4,5-tetrahydrodipicolinate + NADP(+) + H2O = (2S,4S)-4-hydroxy-2,3,4,5-tetrahydrodipicolinate + NADPH + H(+) [RHEA:35331]
  (S)-2,3,4,5-tetrahydrodipicolinate + NAD(+) + H2O = (2S,4S)-4-hydroxy-2,3,4,5-tetrahydrodipicolinate + NADH + H(+) [RHEA:35323]

Sub-pathway: LL-2,6-diaminopimelate from (S)-tetrahydrodipicolinate (succinylase route)
Step 1 of 3: 2,3,4,5-tetrahydropyridine-2,6-dicarboxylate N-succinyltransferase (EC 2.3.1.117). Genes: dapD (EI545_13600, A0A3S8U891)
  (S)-2,3,4,5-tetrahydrodipicolinate + succinyl-CoA + H2O = (S)-2-succinylamino-6-oxoheptanedioate + CoA [RHEA:17325]
Step 3 of 3: succinyl-diaminopimelate desuccinylase (EC 3.5.1.18). Genes: dapE (EI545_13580, A0A3S8U8C8)
  N-succinyl-(2S,6S)-2,6-diaminopimelate + H2O = (2S,6S)-2,6-diaminopimelate + succinate [RHEA:22608]

Sub-pathway: DL-2,6-diaminopimelate from LL-2,6-diaminopimelate
Step 1 of 1: diaminopimelate epimerase (EC 5.1.1.7). Genes: dapF (EI545_11905, A0A3S8U719)
  (2S,6S)-2,6-diaminopimelate = meso-2,6-diaminopimelate [RHEA:15393]

Sub-pathway: L-lysine from DL-2,6-diaminopimelate
Step 1 of 1: diaminopimelate decarboxylase (EC 4.1.1.20). Genes: lysA (EI545_09625, A0A3S8U687)
  meso-2,6-diaminopimelate + H(+) = L-lysine + CO2 [RHEA:15101]

Pathway: L-lysine biosynthesis via DAP pathway (amino-acid biosynthesis) in Tabrizicola piscis.
